Urea degradation in Parahaliea maris

Class: Nitrogen metabolism. Proteins placed by automatic annotation (unreviewed entries).

Sub-pathway: CO(2) and NH(3) from urea (urease route)
Step 1 of 1: urease (EC 3.5.1.5). Genes: ureA (FV139_07595, A0A5C9A4A1), ureC (FV139_07605, A0A5C9A4E6), ureB (FV139_07600, A0A5C9A6U2)
  urea + 2 H2O + H(+) = hydrogencarbonate + 2 NH4(+) [RHEA:20557]
